Valine, leucine and isoleucine biosynthesis - Delftia acidovorans
KEGG pathway dac00290
Organism: Delftia acidovorans (Prokaryotes > Bacteria > Betaproteobacteria > Delftia)
Genes are placed on KEGG's reference pathway by orthology. The organism may not use every step.
Class: Metabolism > Amino acid metabolism

Valine/isoleucine biosynthesis, pyruvate => valine / 2-oxobutanoate => isoleucine (module M00019, complete in this genome)
1. Pyruvate => (S)-2-Acetolactate. (S)-2-Acetolactate + CO2 <=> 2 Pyruvate (R00226, EC 2.2.1.6). Catalysed by acetolactate synthase I/II/III large subunit: Daci_0959, Daci_1020, Daci_2284, Daci_4867; acetolactate synthase I/III small subunit: Daci_4866.
2. (S)-2-Acetolactate <=> 3-Hydroxy-3-methyl-2-oxobutanoic acid (R05071, EC 1.1.1.86). Catalysed by ketol-acid reductoisomerase: Daci_4865.
3. 3-Hydroxy-3-methyl-2-oxobutanoic acid <=> (R)-2,3-Dihydroxy-3-methylbutanoate. (R)-2,3-Dihydroxy-3-methylbutanoate + NADP+ <=> 3-Hydroxy-3-methyl-2-oxobutanoic acid + NADPH + H+ (R04440, EC 1.1.1.86). Catalysed by ketol-acid reductoisomerase: Daci_4865.
Alternative to steps 2-3: (S)-2-Acetolactate => (R)-2,3-Dihydroxy-3-methylbutanoate. (R)-2,3-Dihydroxy-3-methylbutanoate + NADP+ <=> (S)-2-Acetolactate + NADPH + H+ (R04439, EC 1.1.1.86). Catalysed by ketol-acid reductoisomerase: Daci_4865.
4. (R)-2,3-Dihydroxy-3-methylbutanoate => 3-Methyl-2-oxobutanoic acid. (R)-2,3-Dihydroxy-3-methylbutanoate <=> 3-Methyl-2-oxobutanoic acid + H2O (R04441, EC 4.2.1.9). Catalysed by dihydroxy-acid dehydratase: Daci_2450, Daci_2756, Daci_3009.
5. 3-Methyl-2-oxobutanoic acid => L-Valine. L-Valine + 2-Oxoglutarate <=> 3-Methyl-2-oxobutanoic acid + L-Glutamate (R01214, EC 2.6.1.42). Catalysed by branched-chain amino acid aminotransferase: Daci_0316.
6. New starting compound: 2-Oxobutanoate => (S)-2-Aceto-2-hydroxybutanoate. Pyruvate + 2-Oxobutanoate <=> (S)-2-Aceto-2-hydroxybutanoate + CO2 (R08648, EC 2.2.1.6). Catalysed by acetolactate synthase I/II/III large subunit: Daci_0959, Daci_1020, Daci_2284, Daci_4867; acetolactate synthase I/III small subunit: Daci_4866.
7. (S)-2-Aceto-2-hydroxybutanoate <=> (R)-3-Hydroxy-3-methyl-2-oxopentanoate (R05069, EC 1.1.1.86). Catalysed by ketol-acid reductoisomerase: Daci_4865.
8. (R)-3-Hydroxy-3-methyl-2-oxopentanoate <=> (R)-2,3-Dihydroxy-3-methylpentanoate. (R)-2,3-Dihydroxy-3-methylpentanoate + NADP+ <=> (R)-3-Hydroxy-3-methyl-2-oxopentanoate + NADPH + H+ (R05068, EC 1.1.1.86). Catalysed by ketol-acid reductoisomerase: Daci_4865.
9. (R)-2,3-Dihydroxy-3-methylpentanoate => (S)-3-Methyl-2-oxopentanoic acid. (R)-2,3-Dihydroxy-3-methylpentanoate <=> (S)-3-Methyl-2-oxopentanoic acid + H2O (R05070, EC 4.2.1.9). Catalysed by dihydroxy-acid dehydratase: Daci_2450, Daci_2756, Daci_3009.
10. (S)-3-Methyl-2-oxopentanoic acid => L-Isoleucine. L-Isoleucine + 2-Oxoglutarate <=> (S)-3-Methyl-2-oxopentanoic acid + L-Glutamate (R02199, EC 2.6.1.42). Catalysed by branched-chain amino acid aminotransferase: Daci_0316.

Leucine biosynthesis, 2-oxoisovalerate => 2-oxoisocaproate (module M00432, complete in this genome)
1. 3-Methyl-2-oxobutanoic acid + Acetyl-CoA => alpha-Isopropylmalate. alpha-Isopropylmalate + CoA <=> Acetyl-CoA + 3-Methyl-2-oxobutanoic acid + H2O (R01213, EC 2.3.3.13). Catalysed by 2-isopropylmalate synthase: Daci_4862, Daci_4863, Daci_5293.
2. alpha-Isopropylmalate <=> (2R,3S)-3-Isopropylmalate. alpha-Isopropylmalate <=> 2-Isopropylmaleate + H2O (R03968, EC 4.2.1.33). Catalysed by 3-isopropylmalate/(R)-2-methylmalate dehydratase large subunit: Daci_5235; 3-isopropylmalate/(R)-2-methylmalate dehydratase small subunit: Daci_5237. Then: (2R,3S)-3-Isopropylmalate <=> 2-Isopropylmaleate + H2O (R04001, EC 4.2.1.33). Catalysed by 3-isopropylmalate/(R)-2-methylmalate dehydratase large subunit: Daci_5235; 3-isopropylmalate/(R)-2-methylmalate dehydratase small subunit: Daci_5237.
3. (2R,3S)-3-Isopropylmalate => 4-Methyl-2-oxopentanoate. (2R,3S)-3-Isopropylmalate + NAD+ <=> (2S)-2-Isopropyl-3-oxosuccinate + NADH + H+ (R04426, EC 1.1.1.85). Catalysed by 3-isopropylmalate dehydrogenase: Daci_5238. Then: 4-Methyl-2-oxopentanoate + CO2 <=> (2S)-2-Isopropyl-3-oxosuccinate (R01652). Non-enzymatic.

Isoleucine biosynthesis, pyruvate => 2-oxobutanoate (module M00535, partly present)
1. Pyruvate => (R)-2-Methylmalate. Reaction R07399. No gene is listed for this step.
2. (R)-2-Methylmalate => 2-Methylmaleate. (R)-2-Methylmalate <=> 2-Methylmaleate + H2O (R03896, EC 4.2.1.35). Catalysed by 3-isopropylmalate/(R)-2-methylmalate dehydratase large subunit: Daci_5235; 3-isopropylmalate/(R)-2-methylmalate dehydratase small subunit: Daci_5237.
3. 2-Methylmaleate => D-erythro-3-Methylmalate. 2-Methylmaleate + H2O <=> D-erythro-3-Methylmalate (R03898, EC 4.2.1.35). Catalysed by 3-isopropylmalate/(R)-2-methylmalate dehydratase large subunit: Daci_5235; 3-isopropylmalate/(R)-2-methylmalate dehydratase small subunit: Daci_5237.
4. D-erythro-3-Methylmalate => 2-Oxobutanoate. 2-Oxobutanoate + CO2 + NADH + H+ <=> D-erythro-3-Methylmalate + NAD+ (R00994, EC 1.1.1.85). Catalysed by 3-isopropylmalate dehydrogenase: Daci_5238.

Further reactions
L-Threonine => 2-Oxobutanoate. L-Threonine <=> 2-Oxobutanoate + Ammonia (R00996, EC 4.3.1.19). Catalysed by threonine dehydratase: Daci_0116, Daci_5685; L-serine/L-threonine ammonia-lyase: Daci_3585.
3-Methyl-2-oxobutanoic acid <=> L-Valine. L-Valine + Pyruvate <=> 3-Methyl-2-oxobutanoic acid + L-Alanine (R01215, EC 2.6.1.66). Catalysed by alanine-synthesizing transaminase: Daci_5220.
L-Leucine <=> 4-Methyl-2-oxopentanoate. L-Leucine + 2-Oxoglutarate <=> 4-Methyl-2-oxopentanoate + L-Glutamate (R01090, EC 2.6.1.42). Catalysed by branched-chain amino acid aminotransferase: Daci_0316.

Compounds on the reference map, across all species
Pyruvate; Acetyl-CoA; 2-Oxobutanoate; L-Leucine; 3-Methyl-2-oxobutanoic acid; L-Valine; L-Threonine; 4-Methyl-2-oxopentanoate; L-Isoleucine; (S)-3-Methyl-2-oxopentanoic acid; 2-Methylmaleate; alpha-Isopropylmalate; (R)-2-Methylmalate; 2-Isopropylmaleate; 3-Hydroxy-3-methyl-2-oxobutanoic acid; (2S)-2-Isopropyl-3-oxosuccinate; (R)-2,3-Dihydroxy-3-methylbutanoate; (2R,3S)-3-Isopropylmalate; (S)-2-Aceto-2-hydroxybutanoate; (R)-2,3-Dihydroxy-3-methylpentanoate; (S)-2-Acetolactate; D-erythro-3-Methylmalate; (R)-3-Hydroxy-3-methyl-2-oxopentanoate

Modules complete in this genome
Valine/isoleucine biosynthesis, pyruvate => valine / 2-oxobutanoate => isoleucine (M00019)
Isoleucine biosynthesis, threonine => 2-oxobutanoate => isoleucine (M00570)
Leucine biosynthesis, 2-oxoisovalerate => 2-oxoisocaproate (M00432)

Related pathways
Glycine, serine and threonine metabolism; Valine, leucine and isoleucine degradation; Pyruvate metabolism
